One subsystem of EMBL GEMs Amycolatopsis mediterranei U32, a genome-scale metabolic model of Amycolatopsis mediterranei U32: 7 reactions and 5 genes.
The model file names no subsystems; reactions are grouped by the subsystem or pathway that their identifiers have in BiGG, VMH, KEGG or MetaCyc, so a group may be only a fragment of its pathway.

reaction | equation | compartment | EC | gene rule | PMID
Acyl Carrier Protein Synthase | CoA + H2O => 2 H+ + Pantetheine 4'-phosphate + Adenosine 3',5'-bisphosphate | cytosol | 3.6.1.- | YP_003770923.1 | -
Hydroxymethylpyrimidine kinase (CTP) | 4-Amino-5-hydroxymethyl-2-methylpyrimidine + CTP => 4-Amino-2-methyl-5-phosphomethylpyrimidine + CDP + H+ | cytosol | - | YP_003770669.1 | -
Hydroxymethylpyrimidine kinase (UTP) | 4-Amino-5-hydroxymethyl-2-methylpyrimidine + UTP => 4-Amino-2-methyl-5-phosphomethylpyrimidine + H+ + UDP | cytosol | - | YP_003770669.1 | -
Hydroxymethylpyrimidine kinase (GTP) | 4-Amino-5-hydroxymethyl-2-methylpyrimidine + GTP => 4-Amino-2-methyl-5-phosphomethylpyrimidine + GDP + H+ | cytosol | - | YP_003770669.1 | -
Phosphopantothenate-cysteine ligase | D-4'-Phosphopantothenate + CTP + L-Cysteine => N-((R)-4-Phosphopantothenoyl)-L-cysteine + CDP + H+ + Phosphate | cytosol | 6.3.2.5 | YP_003764954.1 | -
Oxygen Independent coproporphyrinogen-III oxidase | 2 S-Adenosyl-L-methionine + Coproporphyrinogen III + 2 NADPH + 2 Ferredoxin (oxidized form 4:2) => 2 CO2 + 2 5'-Deoxyadenosine + 2 H+ + 2 L-Methionine + 2 NADP+ + Protoporphyrinogen IX + 2 Ferredoxin (reduced form 4:2) | cytosol | - | YP_003767273.1 | -
2C-methyl-D-erythritol 2,4 cyclodiphosphate dehydratase | 2-C-methyl-D-erythritol 2,4-cyclodiphosphate + H+ + Ferredoxin (reduced form 4:2) => 1-hydroxy-2-methyl-2-(E)-butenyl 4-diphosphate + H2O + Ferredoxin (oxidized form 4:2) | cytosol | - | YP_003764247.1 | -

Subsystem: Vitamins and Cofactor Biosynthesis